Organism: Digitaria exilis
Source: MapMan bin assignment (PLAZA 5.0)

Kinase component ATG1 (1):
Dexi7A01G0023850

Accessory component ATG13 (6):
Dexi1A01G0021880, Dexi1B01G0020500, Dexi7A01G0013980, Dexi7B01G0014840, Dexi8A01G0003970, Dexi8B01G0003390

Multifunctional scaffold component ATG11 (2):
Dexi1A01G0006490, DexiUA01G0018890

Accessory component ATG101 (3):
Dexi3A01G0028980, Dexi3B01G0030150, Dexi4A01G0010470

MapMan bin: Protein homeostasis > autophagy > initiation complex
Identifier: 19.3.1
Parent bin: Protein homeostasis > autophagy
Child terms with annotated genes: Protein homeostasis > autophagy > initiation complex > kinase component ATG1 (1); Protein homeostasis > autophagy > initiation complex > accessory component ATG13 (6); Protein homeostasis > autophagy > initiation complex > multifunctional scaffold component ATG11 (2); Protein homeostasis > autophagy > initiation complex > accessory component ATG101 (3)
